Clusters of the STRING functional association network
Organism: Roseburia intestinalis

Mixed, incl. Uncharacterised protein family UPF0758, and Cro/C1-type HTH DNA-binding domain: CUN30893.1, CUN30899.1, xerD_3, CUN30910.1, CUN30916.1, CUN30921.1
Mixed, incl. Protein of unknown function DUF3801, and Bacterial mobilisation: CUN30938.1, CUN30942.1, CUN30955.1, CUN30961.1, CUN30968.1
Mostly uncharacterized, incl. Single-stranded DNA binding, and Sortase B family: CUN21605.1, CUN21615.1, CUN21625.1, CUN21647.1, CUN21657.1, CUN21665.1, traG_3, CUN21690.1, CUN21696.1, CUN21702.1, CUN21709.1, CUN21718.1, CUN21729.1, CUN21735.1, CUN21741.1, CUN21749.1, CUN21757.1, vatD, CUN21776.1, CUN21786.1, CUN21794.1, lip3, CUN21819.1, mutS_2, CUN21838.1, CUN21848.1, CUN21857.1, CUN21864.1, CUN21874.1, CUN21882.1, CUN21893.1, CUN21901.1, CUN31733.1, CUN31737.1, CUN31740.1, CUN31744.1, lexA_2, CUN31751.1, CUN31753.1, CUN31756.1
Mostly uncharacterized, incl. Single-stranded DNA binding, and Acetyltransferase activity: CUN21605.1, CUN21615.1, CUN21625.1, CUN21647.1, CUN21657.1, CUN21665.1, traG_3, CUN21690.1, CUN21696.1, CUN21702.1, CUN21709.1, CUN21718.1, CUN21729.1, CUN21735.1, CUN21741.1, CUN21749.1, CUN21757.1, vatD, CUN21776.1, CUN21786.1, CUN21794.1, lip3, CUN21819.1, mutS_2, CUN21838.1, CUN21848.1, CUN21857.1, CUN21864.1, CUN21874.1, CUN21882.1, CUN21901.1
Mixed, incl. Single-stranded DNA binding, and Acetyltransferase activity: CUN21605.1, CUN21615.1, CUN21625.1, CUN21647.1, CUN21657.1, CUN21665.1, traG_3, CUN21690.1, CUN21696.1, CUN21702.1, CUN21709.1, CUN21718.1, CUN21729.1, CUN21735.1, CUN21741.1, CUN21749.1, CUN21757.1, vatD, CUN21776.1, CUN21786.1, CUN21794.1, lip3
Mostly uncharacterized, incl. Single-stranded DNA binding, and CHAP domain: CUN21605.1, CUN21615.1, CUN21625.1, CUN21647.1, CUN21657.1, CUN21665.1, traG_3, CUN21690.1, CUN21696.1, CUN21702.1, CUN21709.1, CUN21718.1, CUN21729.1, CUN21735.1, CUN21741.1, CUN21749.1, CUN21757.1
Mixed, incl. CHAP domain, and Toprim-like: CUN21605.1, CUN21625.1, CUN21647.1, CUN21657.1, CUN21665.1, traG_3, CUN21696.1, CUN21709.1, CUN21718.1, CUN21741.1
Mixed, incl. Protein of unknown function DUF3801, and Type IV secretion system protein TraG/VirD4: CUN21665.1, traG_3, CUN21696.1, CUN21709.1, CUN21718.1
Mixed, incl. Ribonuclease III family, and Cysteine biosynthetic process from serine: cysE, cysS, mrnC, CUM77501.1, sigH
Mixed, incl. Alpha/beta hydrolase fold, and Hexapeptide transferase, conserved site: vatD, CUN21776.1, CUN21786.1, CUN21794.1, lip3
Mixed, incl. MutS domain I, and Single-stranded DNA binding: mutS_2, CUN21838.1, CUN21848.1, CUN21857.1, CUN21864.1
Mixed, incl. Cell wall, and Sortase B family: CUN21893.1, CUN31733.1, CUN31740.1, CUN31744.1, lexA_2, CUN31751.1
Mixed, incl. Glyoxalase/Bleomycin resistance protein/Dihydroxybiphenyl dioxygenase, and UvrD-like helicase C-terminal domain: recD, CUN32222.1, CUN32226.1, CUN32229.1, CUN32231.1
Mostly uncharacterized, incl. Chromosome organization, and Oxidoreductase activity, acting on paired donors, with incorporation or reduction of molecular oxygen: CUN11118.1, CUN11138.1, CUN11161.1, CUN11178.1, CUN11199.1, soj_2, noc_1, CUN13664.1, CUN13681.1, CUN13695.1, CUN13712.1, CUN13731.1, CUN13750.1, CUN13765.1, CUN13780.1, CUN18088.1, CUN21091.1, traG_2, CUN21112.1, CUN25597.1, CUN25605.1, Int-Tn_5, Int-Tn_6, CUN25631.1, CUN25639.1, CUN25744.1, CUN25752.1, CUN25762.1, CUN25770.1, CUN25778.1, CUN25787.1, CUN25796.1, taqIM, CUN25820.1, dnaG_4, CUN25840.1, topB_3, CUN25857.1, CUN25867.1, CUN25874.1, CUN25884.1, CUN25894.1, CUN25904.1, CUN29037.1, CUN29042.1, CUN29047.1, topB_4, CUN29058.1, CUN29063.1, CUN29068.1, CUN29073.1, iap_4, CUN29089.1, CUN29094.1, CUN31988.1, CUN31990.1, CUN32489.1, CUN32955.1
Mostly uncharacterized, incl. DNA alkylation, and Oxidoreductase activity, acting on paired donors, with incorporation or reduction of molecular oxygen: CUN11118.1, CUN11138.1, CUN11161.1, CUN11178.1, CUN11199.1, soj_2, noc_1, CUN13664.1, CUN13681.1, CUN13695.1, CUN13712.1, CUN13731.1, CUN13750.1, CUN13765.1, CUN13780.1, CUN18088.1, CUN21091.1, traG_2, CUN21112.1, CUN25752.1, CUN25770.1, CUN25778.1, CUN25787.1, CUN25796.1, taqIM, CUN25820.1, dnaG_4, CUN25840.1, topB_3, CUN25857.1, CUN25867.1, CUN25874.1, CUN25884.1, CUN25894.1, CUN25904.1, CUN29037.1, CUN29042.1, CUN29047.1, topB_4, CUN29058.1, CUN29063.1, CUN29068.1, CUN29073.1, iap_4, CUN29089.1, CUN29094.1, CUN31988.1, CUN31990.1, CUN32489.1, CUN32955.1
Mostly uncharacterized, incl. DNA alkylation, and Bacterial mobilisation: soj_2, noc_1, CUN13664.1, CUN13681.1, CUN13695.1, CUN13712.1, CUN13731.1, CUN13750.1, CUN13765.1, CUN13780.1, CUN18088.1, CUN21091.1, traG_2, CUN21112.1, CUN25752.1, CUN25770.1, CUN25778.1, CUN25787.1, CUN25796.1, taqIM, CUN25820.1, dnaG_4, CUN25840.1, topB_3, CUN25857.1, CUN25867.1, CUN25874.1, CUN25884.1, CUN25894.1, CUN25904.1, CUN29037.1, CUN29042.1, CUN29047.1, topB_4, CUN29058.1, CUN29063.1, CUN29068.1, CUN29073.1, iap_4, CUN29089.1, CUN29094.1, CUN31988.1, CUN31990.1, CUN32489.1, CUN32955.1
Mostly uncharacterized, incl. Domain of unknown function DUF5720, and Single-stranded DNA binding: soj_2, noc_1, CUN13664.1, CUN13681.1, CUN13695.1, CUN13712.1, CUN13731.1, CUN13750.1, CUN13765.1, CUN13780.1, CUN25752.1, CUN25770.1, CUN25778.1, CUN25787.1, CUN25796.1, taqIM, CUN25820.1, dnaG_4, CUN25840.1, topB_3, CUN25857.1, CUN25867.1, CUN25874.1, CUN25884.1, CUN25894.1, CUN25904.1
Mixed, incl. Single-stranded DNA binding, and CHAP domain: CUN25787.1, CUN25796.1, taqIM, CUN25820.1, dnaG_4, CUN25840.1, topB_3, CUN25857.1, CUN25867.1, CUN25874.1, CUN25884.1, CUN25894.1, CUN25904.1
Mixed, incl. SNF2, N-terminal, and DNA topoisomerase III: CUN25787.1, CUN25796.1, taqIM, CUN25820.1, dnaG_4, CUN25840.1, topB_3
Mixed, incl. CHAP domain, and Domain of unknown function DUF4366: CUN25857.1, CUN25867.1, CUN25874.1, CUN25894.1, CUN25904.1
Mixed, incl. Lipid biosynthesis, and Fatty acid biosynthesis: CUM74128.1, plsX, acpP_1, CUM78326.1, CUM86137.1, yigZ, CUM95863.1, cvfB, CUM95895.1, petC1, CUN17705.1, acpP_2, fabK, fabD, fabG_1, fabF, fabZ, accA, fabH, sarZ, gltD_3, CUN22658.1, fabG_2, aes, plsY_2
Mixed, incl. Domain of unknown function DUF5720, and Helix-turn-helix domain: soj_2, noc_1, CUN13664.1, CUN13681.1, CUN13695.1, CUN13712.1, CUN13731.1, CUN13750.1, CUN13765.1, CUN13780.1, CUN25752.1
Mixed, incl. Helix-turn-helix domain, and Protein of unknown function DUF3801: CUN13695.1, CUN13712.1, CUN13765.1, CUN13780.1, CUN25752.1
Mixed, incl. Lipid biosynthesis, and 4Fe-4S binding domain: CUM74128.1, plsX, acpP_1, CUM78326.1, CUM86137.1, petC1, acpP_2, fabD, fabG_1, fabF, fabZ, accA, fabH, sarZ, gltD_3, CUN22658.1, fabG_2, aes, plsY_2
Mixed, incl. DNA alkylation, and Bacterial mobilisation: CUN18088.1, CUN21091.1, traG_2, CUN21112.1, CUN29037.1, CUN29042.1, CUN29047.1, topB_4, CUN29058.1, CUN29063.1, CUN29068.1, CUN29073.1, iap_4, CUN29089.1, CUN29094.1, CUN31988.1, CUN31990.1, CUN32489.1, CUN32955.1
Mixed, incl. Fatty acid synthase activity, and Short-chain dehydrogenase/reductase, conserved site: CUM74128.1, plsX, fabD, fabG_1, fabF, fabZ, accA, fabH, sarZ, fabG_2, plsY_2
Mixed, incl. Domain of unknown function DUF4366, and C-5 methylation of cytosine: CUN21091.1, traG_2, CUN21112.1, CUN29068.1, iap_4, CUN29089.1, CUN29094.1, CUN32489.1
Mixed, incl. DNA topoisomerase III, and Methyltransferase complex: CUN29037.1, CUN29042.1, CUN29047.1, topB_4, CUN29058.1, CUN29063.1, CUN29073.1
Mixed, incl. ORF6N domain, and Ligase activity, forming carbon-sulfur bonds: CUN11118.1, CUN11138.1, CUN11161.1, CUN11178.1, CUN11199.1
Fatty acid synthase activity: fabD, fabF, fabZ, accA, fabH
Integrase, SAM-like, N-terminal, and Putative DNA-binding domain superfamily: CUN25597.1, CUN25605.1, Int-Tn_5, Int-Tn_6, CUN25631.1
Mixed, incl. Large polyvalent protein-associated domain 16, and Putative transposon-transfer assisting protein: CUN28991.1, traC, CUN29002.1, CUN29010.1, CUN29017.1, CUN29023.1, CUN29030.1
Mixed, incl. ParB/Sulfiredoxin, and AAA domain: soj_1, scpA, scpB, smc, CUM92748.1, noc_2, CUN20430.1, CUN21123.1, CUN21131.1, CUN21142.1, CUN21152.1, parB_1, soj_3, CUN21184.1, CUN21193.1, parB_2, soj_4, CUN31434.1, CUN31439.1, CUN31443.1, CUN31448.1, CUN31453.1, CUN31458.1, CUN31463.1, CUN31469.1, parB_3, soj_5
Mixed, incl. ParB/Sulfiredoxin, and AAA domain: soj_1, scpA, scpB, smc, noc_2, CUN20430.1, CUN21123.1, CUN21131.1, CUN21142.1, CUN21152.1, parB_1, soj_3, CUN21184.1, CUN21193.1, parB_2, soj_4, CUN31453.1, CUN31458.1, CUN31463.1, CUN31469.1, parB_3, soj_5
Mixed, incl. ParB/Sulfiredoxin, and AAA domain: soj_1, scpA, scpB, smc, noc_2, CUN20430.1, parB_2, soj_4, CUN31453.1, CUN31458.1, CUN31463.1, CUN31469.1, parB_3, soj_5
ParB/Sulfiredoxin, and AAA domain: soj_1, noc_2, parB_2, soj_4, CUN31463.1, CUN31469.1, parB_3, soj_5
Mixed, incl. Domain of unknown function DUF6017, and Protein of unknown function DUF6075: CUN21152.1, parB_1, soj_3, CUN21184.1, CUN21193.1
Mixed, incl. CAAX-box protein processing, and DNA integration: CUM92748.1, CUN31434.1, CUN31439.1, CUN31443.1, CUN31448.1
Mixed, incl. Primosome complex, and Recombinase zinc beta ribbon domain: CUM71925.1, CUM87780.1, CUM87804.1, CUM87818.1, CUM87839.1, CUM87879.1, mepA_4, CUM87917.1, CUN13865.1, CUN13877.1, CUN20741.1, hin, CUN20767.1, CUN20778.1, CUN20785.1, immR_5, CUN20991.1, dnaI_1, CUN21010.1, CUN21022.1, CUN21030.1, CUN21050.1, CUN21058.1, ypsA, mobA_3, CUN28174.1, CUN28181.1, CUN32486.1, CUN32542.1, dnaI_2, CUN32549.1, CUN32552.1, CUN32846.1
Mostly uncharacterized, incl. Transposon-encoded protein TnpV, and AAA domain, group 15: CUM71925.1, CUM87780.1, CUM87804.1, CUM87818.1, CUM87839.1, CUM87879.1, mepA_4, CUM87917.1, CUN20741.1, hin, CUN20767.1, CUN20778.1, CUN20785.1, immR_5, ypsA, mobA_3, CUN28174.1, CUN28181.1
